Target: N4bp2l1
Organism: Mus musculus (translated from human by orthology)
Evidence: text mining, prediction, high-throughput screens or automatic expansion of pathway diagrams; not curated as such by hand
Identifier: Q3V2Q8
Protein name: NEDD4-binding protein 2-like 1

Text-mined or predicted regulation:
1. Transcription factors without a cited paper, each regulates transcription of N4bp2l1: Cebpa, Ctcf, E2f4, Egr1, Ets1, Hnf4a, Prdm14, Tfap2c [PAZAR, DoRothEA confidence D]; E2f1, E2f2 [RegNetwork, TRED, DoRothEA confidence D]; Relb [ReMap, DoRothEA confidence D]